CDP-diacylglycerol biosynthesis in Bactrocera dorsalis

Class: Phospholipid metabolism. Proteins placed by automatic annotation (unreviewed entries).

Sub-pathway: CDP-diacylglycerol from sn-glycerol 3-phosphate
Step 3 of 3: phosphatidate cytidylyltransferase (EC 2.7.7.41). Genes: LOC105226790 (A0A034VTZ6)
  a 1,2-diacyl-sn-glycero-3-phosphate + CTP + H(+) = a CDP-1,2-diacyl-sn-glycerol + diphosphate [RHEA:16229]
